Cellular respiration > oxidative phosphorylation > NADH dehydrogenase complex > non-core modules > beta subcomplex > component NDUFB11
Cardamine hirsuta, MapMan bin assignment (PLAZA 5.0)

Identifier: 2.4.1.4.2.9
Parent bin: Cellular respiration > oxidative phosphorylation > NADH dehydrogenase complex > non-core modules > beta subcomplex

Genes assigned to this bin (1):
- CARHR137350
